Amino acid metabolism > biosynthesis > pyruvate family > pyruvate-derived amino acids > leucine > 2-isopropylmalate synthase
Oryza sativa ssp. indica, MapMan bin assignment (PLAZA 5.0)

Identifier: 4.1.3.2.5.1
Parent bin: Amino acid metabolism > biosynthesis > pyruvate family > pyruvate-derived amino acids > leucine

Genes assigned to this bin (2):
- OsR498G1220909100.01
- OsR498G1119402100.01
